Organism: Mesorhizobium zhangyense. Proteins placed by automatic annotation (unreviewed entries).

Member: L-rhamnose mutarotase (EC 5.1.3.32). Genes: rhaM (G6N74_16295, A0A7C9VE66)
  alpha-L-rhamnose = beta-L-rhamnose [RHEA:25584]

Pathway: L-rhamnose metabolism (carbohydrate metabolism) in Mesorhizobium zhangyense.
